Pathway: Nitrotoluene degradation - Sulfurimonas sediminis
KEGG pathway ssei00633
Organism: Sulfurimonas sediminis (Prokaryotes > Bacteria > Campylobacterota > Sulfurimonas)
Derived from the reference map by orthology, which does not show that the pathway is active here.
Class: Metabolism > Xenobiotics biodegradation and metabolism

Reactions:
2,4-Diamino-6-nitrotoluene <=> 2,4-Diamino-6-hydroxylaminotoluene (R08034, EC 1.12.99.6, 1.2.7.1). Catalysed by pyruvate ferredoxin oxidoreductase alpha subunit: FJR45_02455, FJR45_02480, FJR45_10930; pyruvate ferredoxin oxidoreductase beta subunit: FJR45_02450, FJR45_02475, FJR45_10925; pyruvate ferredoxin oxidoreductase delta subunit: FJR45_02440, FJR45_02490, FJR45_10935; pyruvate ferredoxin oxidoreductase gamma subunit: FJR45_02445, FJR45_02470, FJR45_10940; anaerobic carbon-monoxide dehydrogenase iron sulfur subunit: FJR45_05185; hydrogenase small subunit: FJR45_05095.

Compounds on the reference map, across all species:
4-Cresol; (S)-Methylmalonate semialdehyde; 2,4-Dinitrotoluene; 2,4-Diaminotoluene; Trinitrotoluene; 4-Hydroxylamino-2,6-dinitrotoluene; 2-Hydroxylamino-4,6-dinitrotoluene; 4-Amino-2,6-dinitrotoluene; 2-Amino-4,6-dinitrotoluene; 2,4-Diamino-6-nitrotoluene; 2,6-Diamino-4-nitrotoluene; 2-Amino-4-nitrotoluene; 2,4-Diamino-6-hydroxylaminotoluene; 2,4,6-Triaminotoluene; 2,4,6-Trihydroxytoluene; 2,4-Dihydroxylamino-6-nitrotoluene; 4-Amino-2-hydroxylamino-6-nitrotoluene; 4,4',6,6'-Tetranitro-2,2'-azoxytoluene; 2,4',6,6'-Tetranitro-2',4-azoxytoluene; 2,2',6,6'-Tetranitro-4,4'-azoxytoluene; 2-Amino-5-hydroxyl-4-hydroxylamino-6-nitrotoluene; 4-Acetamido-2-amino-6-nitrotoluene; 4-Methyl-5-nitrocatechol; 2-Hydroxy-5-methylquinone; 2,4,5-Trihydroxytoluene; cis,cis-2,4-Dihydroxy-5-methyl-6-oxo-2,4-hexadienoate; 4-Amino-2-nitrotoluene

Related pathways:
Valine, leucine and isoleucine degradation
